S-adenosyl-L-methionine cycle II

Organism: Zea mays NC358
Source: MaizeGDB_E2P2_NC358 E2P2 pathway table (computationally predicted pathway/genome database)

Identifier: PWY-5041
Synonyms: activated methyl cycle; SAM cycle
Pathway class: S-adenosyl-L-methionine Biosynthesis
Evidence in the reference record: computational

Summary (from the reference record of this pathway):
About 20% of methionine is used as a building block of proteins, and the rest of the methionine pool is converted to S-adenosyl-L-methionine (SAM) which is a methyl donor used for many cellular transmethylation reactions. Utilization of the methyl group of SAM is coupled by recycling of the homocysteinyl moiety and regeneration of methionine via the S-adenosyl-L-methionine cycle II (SAM cycle), also known as the activated methyl cycle. Within the SAM cycle, upon donating the methyl group, SAM is converted to S-adenosyl-L-homocysteine (SAH). SAH is then hydrolyzed to homocysteine by SAH hydrolase. The SAH hydrolase reaction is reversible and the equilibrium favors the synthesis of SAH not the hydrolysis of SAH. Thus removal of the hydrolysis products, homocysteine and adenosine, is critical to continual the SAM cycle, which is achieved by metabolizing homocysteine to methione via methione synthase. SAM is then regenerated from methionine to finish the cycle. The pathway is believed to occur universally in many organisms and is located in the cytosol[PMID 15024005]. The SAM cycle was shown to operate in young tea leaves where caffeine biosynthesis also occurs. The methyl group donated by SAM and the adenosine released from SAH were both incorporated to caffeine [PMID 11418110]. The methyl group is used in the three N-methylation steps of caffeine biosynthesis, whereas adenosine is one of the sources of the purine ring of caffeine.

Reactions in order:
1. ATP + L-methionine + H2O => S-adenosyl-L-methionine + phosphate + diphosphate (EC 2.5.1.6; S-ADENMETSYN-RXN)
   enzyme: methionine adenosyltransferase, encoded by Zm00037ab131370, Zm00037ab344360, Zm00037ab358960, Zm00037ab421930
   follows step 4
2. S-adenosyl-L-methionine + a demethylated methyl acceptor => S-adenosyl-L-homocysteine + a methylated methyl acceptor + H+ (EC 2.1.1; RXN-7605)
   no enzyme is linked to this step in the database
3. S-adenosyl-L-homocysteine + H2O => L-homocysteine + adenosine (EC 3.3.1.1; ADENOSYLHOMOCYSTEINASE-RXN)
   enzyme: adenosylhomocysteinase, encoded by Zm00037ab171180
4. 5-methyltetrahydropteroyl tri-L-glutamate + L-homocysteine => tetrahydropteroyl tri-L-glutamate + L-methionine (EC 2.1.1.14; HOMOCYSMET-RXN)
   enzyme: 5-methyltetrahydropteroyltriglutamate--homocysteine S-methyltransferase, encoded by Zm00037ab032550, Zm00037ab053160, Zm00037ab220460

Genes (8): Zm00037ab131370, Zm00037ab344360, Zm00037ab358960, Zm00037ab421930, Zm00037ab171180, Zm00037ab032550, Zm00037ab053160, Zm00037ab220460
